Glutathione metabolism in Erythrobacter litoralis HTCC2594

Class: Sulfur metabolism. Proteins placed by automatic annotation (unreviewed entries).

Member: glutathione gamma-glutamate hydrolase (EC 3.4.19.13); gamma-glutamyltransferase (EC 2.3.2.2). Genes: ELI_12820 (Q2N6N5)
  glutathione + H2O = L-cysteinylglycine + L-glutamate [RHEA:28807]
  an S-substituted glutathione + H2O = an S-substituted L-cysteinylglycine + L-glutamate [RHEA:59468]
  an N-terminal (5-L-glutamyl)-[peptide] + an alpha-amino acid = 5-L-glutamyl amino acid + an N-terminal L-alpha-aminoacyl-[peptide] [RHEA:23904]
